Pyridoxal 5'-phosphate salvage in Phyllostomus discolor

Class: Cofactor metabolism. Proteins placed by automatic annotation (unreviewed entries).

Sub-pathway: pyridoxal 5'-phosphate from pyridoxal
Step 1 of 1: pyridoxal kinase (EC 2.7.1.35). Genes: PDXK (A0A6J2L2L9)
  pyridoxal + ATP = pyridoxal 5'-phosphate + ADP + H(+) [RHEA:10224]
  pyridoxine + ATP = pyridoxine 5'-phosphate + ADP + H(+) [RHEA:25108]
  pyridoxamine + ATP = pyridoxamine 5'-phosphate + ADP + H(+) [RHEA:25104]

Sub-pathway: pyridoxal 5'-phosphate from pyridoxine 5'-phosphate
Step 1 of 1: pyridoxal 5'-phosphate synthase (EC 1.4.3.5). Genes: PNPO (A0A6J2MD48)
  pyridoxine 5'-phosphate + O2 = pyridoxal 5'-phosphate + H2O2 [RHEA:15149]
  pyridoxamine 5'-phosphate + O2 + H2O = pyridoxal 5'-phosphate + H2O2 + NH4(+) [RHEA:15817]
